One subsystem of 10181 (GEMsforTrophicLevels), a genome-scale metabolic model of Heterocephalus glaber: 21 reactions and 29 genes.

1. HMR_4130, EC 2.7.1.6
   ATP + galactose => ADP + alpha-D-galactose-1-phosphate + H+  (cytosol)
   Genes: Galk1 or Galk2

2. HMR_4131, EC 2.7.7.12
   glucose-1-phosphate + UDP-galactose <=> alpha-D-galactose-1-phosphate + UDP-glucose  (cytosol)
   Genes: Galt

3. HMR_8767, EC 2.7.7.12
   alpha-D-galactose-1-phosphate + H+ + UTP => PPi + UDP-galactose  (cytosol)
   Genes: Galt

4. HMR_4128, EC 5.1.3.2
   UDP-galactose <=> UDP-glucose  (cytosol)
   Genes: Gale
   Evidence: PMID 191453, 845161

5. HMR_4132, EC 2.7.7.12
   galactose-1-phosphate + UDP-glucose => glucose-1-phosphate + UDP-galactose  (cytosol)
   Genes: Galt
   Evidence: PMID 10993714

6. HMR_3944, EC 2.7.7.9
   glucose-1-phosphate + H+ + UTP => PPi + UDP-glucose  (cytosol)
   Genes: Ugp2 or ENSHGLG00000011235
   Evidence: PMID 223665, 4433565, 4436332, 6318818, 6320876, 8612650

7. HMR_4303, EC 3.2.1.10, 3.2.1.20, 3.2.1.48
   H2O + sucrose => fructose + glucose  (extracellular)
   Genes: Gaa or ENSHGLG00000009763 or Si or Ganc
   Evidence: PMID 12055199

8. HMR_4832, EC 3.2.1.23
   3-keto-beta-D-galactose + glucose <=> 3-ketolactose + H2O  (extracellular)
   Genes: Glb1 and Tmppe and Lct and Glb1l
   Evidence: PMID 3109378

9. Lactose: (Acceptor) 3-Oxidoreductase, EC 1.1.99.13
   lactose + NAD+ <=> 3-ketolactose + H+ + NADH  (extracellular)

10. HMR_4414, EC 2.7.1.6
   ATP + galactose => ADP + galactose-1-phosphate + H+  (cytosol)
   Genes: Galk1 or Galk2
   Evidence: PMID 8908517

11. HMR_4415, EC 3.2.1.23, 3.2.1.108
   H2O + lactose => galactose + glucose  (extracellular)
   Genes: Glb1 and Tmppe and Lct and Glb1l
   Evidence: PMID 6786877

12. HMR_4416, EC 3.2.1.22, 3.2.1.23
   galactosylglycerol + H2O => galactose + glycerol  (extracellular)
   Genes: Gla or Glb1
   Evidence: PMID 3569296

13. HMR_7674, EC 2.4.1.22
   glucose + UDP-galactose => H+ + lactose + UDP  (Golgi apparatus)
   Genes: B4galt2 or Lalba or B4galt1

14. Ketohexokinase, EC 2.7.1.3
   ATP + D-tagatose => ADP + D-tagatose-6-phosphate + H+  (cytosol)
   Genes: Khk

15. HMR_4774, EC 2.7.1.11
   CDP + H+ + tagatose-1,6-bisphosphate <=> CTP + D-tagatose-6-phosphate  (cytosol)
   Genes: Pfkp or Pfkm or Pfkl
   Evidence: PMID 131802, 1810251, 193556, 2987258, 6091737

16. HMR_4775, EC 2.7.1.11
   D-tagatose-6-phosphate + ITP <=> H+ + IDP + tagatose-1,6-bisphosphate  (cytosol)
   Genes: Pfkp or Pfkm or Pfkl
   Evidence: PMID 131802, 1810251

17. Fructose-Bisphosphate Aldolase, EC 4.1.2.13
   D-tagatose-6-phosphate <=> DHAP + glyceraldehyde  (cytosol)
   Genes: Aldob or Aldoa or Aldoc or LOC101718184

18. D-Tagatose 1-Phosphate D-Glyceraldehyde-3-Phosphate-Lyase, EC 4.1.2.13
   D-Tagatose 1-Phosphate <=> DHAP + glyceraldehyde  (cytosol)
   Genes: Aldob
   Evidence: PMID 2996495, 6284103, 6298387

19. HMR_8764, EC 3.2.1.108
   H2O + lactose => galactose + glucose  (lysosome)
   Genes: Lct

20. HMR_8766, EC 1.1.1.21
   galactose + H+ + NADPH <=> galactitol + NADP+  (cytosol)
   Genes: LOC101705915 or LOC101706493 or LOC101720124

21. Ketohexokinase (D-Tagatose), EC 2.7.1.3
   ATP + D-tagatose => ADP + H+ + D-Tagatose 1-Phosphate  (cytosol)
   Genes: Khk
   Evidence: PMID 2996495, 6284103, 6298387

Subsystem: Galactose metabolism